# Cysteine and methionine metabolism - Ralstonia solanacearum PSI07
KEGG pathway rsl00270
Organism: Ralstonia solanacearum PSI07 (Prokaryotes > Bacteria > Betaproteobacteria > Ralstonia)
Genes are placed on KEGG's reference pathway by orthology. The organism may not use every step.
Class: Metabolism > Amino acid metabolism

Cysteine and methionine are sulfur-containing amino acids. Cysteine is synthesized from serine through different pathways in different organism groups. In bacteria and plants, cysteine is converted from serine (via acetylserine) by transfer of hydrogen sulfide. In animals, methionine-derived homocysteine is used as sulfur source and its condensation product with serine (cystathionine) is converted to cysteine. Cysteine is metabolized to pyruvate in multiple routes. Methionine is an essential amino acid, which animals cannot synthesize. In bacteria and plants, methionine is synthesized from aspartate. S-Adenosylmethionine (SAM), synthesized from methionine and ATP, is a methyl group donor in many important transfer reactions including DNA methylation for regulation of gene expression. SAM may also be used to regenerate methionine in the methionine salvage pathway.

[Methionine biosynthesis, aspartate => homoserine => methionine (module M00017, complete in this genome)]
(1) L-Aspartate => 4-Phospho-L-aspartate. ATP + L-Aspartate <=> ADP + 4-Phospho-L-aspartate (R00480, EC 2.7.2.4). Catalysed by aspartate kinase: lysC (RPSI07_2206).
(2) 4-Phospho-L-aspartate => L-Aspartate 4-semialdehyde. L-Aspartate 4-semialdehyde + Orthophosphate + NADP+ <=> 4-Phospho-L-aspartate + NADPH + H+ (R02291, EC 1.2.1.11). Catalysed by aspartate-semialdehyde dehydrogenase: asd (RPSI07_1442).
(3) L-Aspartate 4-semialdehyde <=> L-Homoserine. L-Homoserine + NAD+ <=> L-Aspartate 4-semialdehyde + NADH + H+ (R01773, EC 1.1.1.3). Catalysed by homoserine dehydrogenase: hom (RPSI07_2040). Alternatively: L-Homoserine + NADP+ <=> L-Aspartate 4-semialdehyde + NADPH + H+ (R01775, EC 1.1.1.3). Catalysed by homoserine dehydrogenase: hom.
(4) L-Homoserine <=> O-Succinyl-L-homoserine. Succinyl-CoA + L-Homoserine <=> CoA + O-Succinyl-L-homoserine (R01777, EC 2.3.1.46). Catalysed by homoserine O-acetyltransferase/O-succinyltransferase: metX (RPSI07_3352).
(5) O-Succinyl-L-homoserine => L-Cystathionine. O-Succinyl-L-homoserine + L-Cysteine <=> L-Cystathionine + Succinate (R03260, EC 2.5.1.48). Catalysed by cystathionine gamma-synthase: RPSI07_mp0706.
(6) From the product of step 3: L-Homoserine => O-Phospho-L-homoserine. Reaction R01771. No gene is listed for this step.
(7) O-Phospho-L-homoserine => L-Cystathionine. Reaction R13363. No gene is listed for this step.
(8) L-Cystathionine => L-Homocysteine. L-Cystathionine + H2O <=> L-Homocysteine + Ammonia + Pyruvate (R01286, EC 4.4.1.13). Catalysed by cysteine-S-conjugate beta-lyase: metC (RPSI07_1732), metC (RPSI07_mp0497).
(9) L-Homocysteine => L-Methionine. 5-Methyltetrahydrofolate + L-Homocysteine <=> Tetrahydrofolate + L-Methionine (R00946, EC 2.1.1.13). Catalysed by 5-methyltetrahydrofolate--homocysteine methyltransferase: metHa (RPSI07_3118), metHb (RPSI07_3119). Alternatively: 5-Methyltetrahydropteroyltri-L-glutamate + L-Homocysteine <=> Tetrahydropteroyltri-L-glutamate + L-Methionine (R04405, EC 2.1.1.14). Catalysed by 5-methyltetrahydropteroyltriglutamate--homocysteine methyltransferase: metE (RPSI07_mp0577).

[Cysteine biosynthesis, serine => cysteine (module M00021, complete in this genome)]
(1) L-Serine <=> O-Acetyl-L-serine. L-Serine + Acetyl-CoA <=> O-Acetyl-L-serine + CoA (R00586, EC 2.3.1.30). Catalysed by serine O-acetyltransferase: cysE (RPSI07_2215).
(2) O-Acetyl-L-serine + Hydrogen sulfide => L-Cysteine. O-Acetyl-L-serine + Hydrogen sulfide <=> L-Cysteine + Acetate (R00897, EC 2.5.1.47). Catalysed by cysteine synthase: cysK (RPSI07_mp0255).

[Methionine degradation (module M00035, partly present)]
(1) L-Methionine => S-Adenosyl-L-methionine. Orthophosphate + Diphosphate + S-Adenosyl-L-methionine <=> ATP + L-Methionine + H2O (R00177, EC 2.5.1.6). Catalysed by S-adenosylmethionine synthetase: metK (RPSI07_3247).
(2) S-Adenosyl-L-methionine => S-Adenosyl-L-homocysteine. S-Adenosyl-L-methionine + DNA cytosine <=> S-Adenosyl-L-homocysteine + 5-Methylcytosine in DNA (R04858, EC 2.1.1.37). Catalysed by DNA (cytosine-5)-methyltransferase 1: RPSI07_0012.
(3) S-Adenosyl-L-homocysteine => L-Homocysteine. S-Adenosyl-L-homocysteine + H2O <=> Adenosine + L-Homocysteine (R00192, EC 3.13.2.1). Catalysed by adenosylhomocysteinase: ahcY (RPSI07_3283).
(4) L-Serine + L-Homocysteine => L-Cystathionine. Reaction R01290. No gene is listed for this step.

[Further reactions]
- S-Adenosyl-L-methionine => S-Adenosylmethioninamine. S-Adenosyl-L-methionine + H+ <=> S-Adenosylmethioninamine + CO2 (R00178, EC 4.1.1.50). Catalysed by S-adenosylmethionine decarboxylase: RPSI07_mp1328.
- S-Adenosylmethioninamine => 5'-Methylthioadenosine. S-Adenosylmethioninamine + Putrescine <=> 5'-Methylthioadenosine + Spermidine (R01920, EC 2.5.1.16). Catalysed by spermidine synthase: speE (RPSI07_mp1342).
- 5'-Methylthioadenosine => 5-Methylthio-D-ribose. 5'-Methylthioadenosine + H2O <=> Adenine + 5-Methylthio-D-ribose (R01401, EC 3.2.2.9). Catalysed by adenosylhomocysteine nucleosidase: mtnN (RPSI07_0064).
- 5'-Methylthioadenosine => S-Methyl-5-thio-D-ribose 1-phosphate. 5'-Methylthioadenosine + Orthophosphate <=> Adenine + S-Methyl-5-thio-D-ribose 1-phosphate (R01402, EC 2.4.2.28). Catalysed by purine-nucleoside/S-methyl-5'-thioadenosine phosphorylase / adenosine deaminase: RPSI07_1722.
- 4-Methylthio-2-oxobutanoic acid => L-Methionine. 4-Methylthio-2-oxobutanoic acid + L-Glutamate <=> L-Methionine + 2-Oxoglutarate (R07396, EC 2.6.1.57). Catalysed by aromatic-amino-acid transaminase: aspC (RPSI07_2385).
- S-Adenosyl-L-homocysteine => S-Ribosyl-L-homocysteine. S-Adenosyl-L-homocysteine + H2O <=> S-Ribosyl-L-homocysteine + Adenine (R00194, EC 3.2.2.9). Catalysed by adenosylhomocysteine nucleosidase: mtnN.
- Methanethiol => L-Methionine. O-Acetyl-L-homoserine + Methanethiol <=> L-Methionine + Acetate (R00651, EC 2.5.1.49). Catalysed by O-acetylhomoserine (thiol)-lyase: RPSI07_mp1688, RPSI07_1651.
- 5'-Methylthioadenosine => 5'-S-Methyl-5'-thioinosine. 5'-Methylthioadenosine + H2O <=> 5'-S-Methyl-5'-thioinosine + Ammonia (R09660, EC 3.5.4.31). Catalysed by 5-methylthioadenosine/S-adenosylhomocysteine deaminase: RPSI07_1248.
- S-Adenosyl-L-methionine => N-Acyl-L-homoserine lactone + 5'-Methylthioadenosine. Acyl-[acyl-carrier protein] + S-Adenosyl-L-methionine <=> Acyl-carrier protein + 5'-Methylthioadenosine + N-Acyl-L-homoserine lactone (R08940, EC 2.3.1.184). Catalysed by acyl homoserine lactone synthase: solI (RPSI07_0160), solI (RPSI07_mp0704).
- S-Inosyl-L-homocysteine => S-Adenosyl-L-homocysteine. S-Adenosyl-L-homocysteine + H2O <=> S-Inosyl-L-homocysteine + Ammonia (R00193, EC 3.5.4.28). Catalysed by 5-methylthioadenosine/S-adenosylhomocysteine deaminase: RPSI07_1248.
- L-Homoserine => O-Acetyl-L-homoserine. Acetyl-CoA + L-Homoserine <=> CoA + O-Acetyl-L-homoserine (R01776, EC 2.3.1.31). Catalysed by homoserine O-acetyltransferase/O-succinyltransferase: metX.
- O-Acetyl-L-homoserine => L-Homocysteine. O-Acetyl-L-homoserine + Hydrogen sulfide <=> L-Homocysteine + Acetate (R01287, EC 2.5.1.49). Catalysed by O-acetylhomoserine (thiol)-lyase: RPSI07_mp1688, RPSI07_1651.
- O-Acetyl-L-homoserine => L-Homocysteine. O-Acetyl-L-homoserine + Thiosulfate + Thioredoxin + H+ <=> L-Homocysteine + Sulfite + Thioredoxin disulfide + Acetate (R02026). Catalysed by cystathionine gamma-synthase: RPSI07_mp0706; O-acetylhomoserine (thiol)-lyase: RPSI07_mp1688, RPSI07_1651.
- O-Acetyl-L-homoserine => L-Cystathionine. O-Acetyl-L-homoserine + L-Cysteine <=> L-Cystathionine + Acetate (R03217, EC 2.5.1.48). Catalysed by cystathionine gamma-synthase: RPSI07_mp0706.
- O-Succinyl-L-homoserine => 2-Oxobutanoate. O-Succinyl-L-homoserine + H2O <=> 2-Oxobutanoate + Succinate + Ammonia (R00999, EC 2.5.1.48). Catalysed by cystathionine gamma-synthase: RPSI07_mp0706.
- 2-Oxobutanoate <=> (S)-2-Aminobutanoate. (S)-2-Aminobutanoate + 2-Oxoglutarate <=> 2-Oxobutanoate + L-Glutamate (R10991, EC 2.6.1.42). Catalysed by branched-chain amino acid aminotransferase: ilvE (RPSI07_2786).
- (S)-2-Aminobutanoate => gamma-L-Glutamyl-L-2-aminobutyrate. ATP + L-Glutamate + (S)-2-Aminobutanoate <=> ADP + Orthophosphate + gamma-L-Glutamyl-L-2-aminobutyrate (R10993, EC 6.3.2.2). Catalysed by glutamate---cysteine ligase: RPSI07_3065.
- gamma-L-Glutamyl-L-2-aminobutyrate => Ophthalmate. ATP + gamma-L-Glutamyl-L-2-aminobutyrate + Glycine <=> ADP + Orthophosphate + Ophthalmate (R10994, EC 6.3.2.3). Catalysed by glutathione synthase: gshB (RPSI07_3064).
- O-Succinyl-L-homoserine => L-Homocysteine. O-Succinyl-L-homoserine + Hydrogen sulfide <=> L-Homocysteine + Succinate (R01288, EC 2.5.1.48). Catalysed by cystathionine gamma-synthase: RPSI07_mp0706.
- L-Cysteine <=> Pyruvate. L-Cysteine + H2O <=> Hydrogen sulfide + Pyruvate + Ammonia (R00782, EC 4.4.1.13). Catalysed by cysteine-S-conjugate beta-lyase: metC.
- 3-Sulfino-L-alanine => 3-Sulfinylpyruvate. 3-Sulfino-L-alanine + 2-Oxoglutarate <=> 3-Sulfinylpyruvate + L-Glutamate (R02619, EC 2.6.1.1). Catalysed by aspartate aminotransferase: aatA (RPSI07_mp1261), aatA (RPSI07_mp0635).
- Mercaptopyruvate => Pyruvate. Mercaptopyruvate + Thioredoxin <=> Hydrogen sulfide + Pyruvate + Thioredoxin disulfide (R03105, EC 2.8.1.2). Catalysed by thiosulfate/3-mercaptopyruvate sulfurtransferase: sseA (RPSI07_1196).
- L-Cysteine <=> Mercaptopyruvate. L-Cysteine + 2-Oxoglutarate <=> Mercaptopyruvate + Glutamate (R00896, EC 2.6.1.1). Catalysed by aspartate aminotransferase: aatA.
- L-Cysteate <=> 3-Sulfopyruvate. L-Cysteate + 2-Oxoglutarate <=> 3-Sulfopyruvate + L-Glutamate (R02433, EC 2.6.1.1). Catalysed by aspartate aminotransferase: aatA.
- L-Cystine => Thiocysteine. L-Cystine + H2O <=> Pyruvate + Ammonia + Thiocysteine (R02408, EC 4.4.1.13). Catalysed by cysteine-S-conjugate beta-lyase: metC.
- L-Serine => Dehydroalanine. L-Serine <=> Dehydroalanine + H2O (R00590, EC 4.3.1.17). Catalysed by L-serine dehydratase: sdaA (RPSI07_0149); L-serine/L-threonine ammonia-lyase: RPSI07_mp0027.
- O-Phospho-L-serine <=> 3-Phosphonooxypyruvate. O-Phospho-L-serine + 2-Oxoglutarate <=> 3-Phosphonooxypyruvate + L-Glutamate (R04173, EC 2.6.1.52). Catalysed by phosphoserine aminotransferase: serC (RPSI07_2481).
- 3-Phosphonooxypyruvate <=> 3-Phospho-D-glycerate. 3-Phospho-D-glycerate + NAD+ <=> 3-Phosphonooxypyruvate + NADH + H+ (R01513, EC 1.1.1.95). Catalysed by D-3-phosphoglycerate dehydrogenase / 2-oxoglutarate reductase: serA (RPSI07_3364).
- O-Phospho-L-serine => L-Cysteine. O-Phospho-L-serine + Hydrogen sulfide <=> L-Cysteine + Orthophosphate (R07274, EC 2.5.1.47). Catalysed by cysteine synthase: cysK.
- 1-Aminocyclopropane-1-carboxylate => 2-Oxobutanoate. 1-Aminocyclopropane-1-carboxylate + H2O <=> 2-Oxobutanoate + Ammonia (R00997, EC 3.5.99.7). Catalysed by 1-aminocyclopropane-1-carboxylate deaminase: acdS (RPSI07_mp0523).
- O-Acetyl-L-serine => S-Sulfo-L-cysteine. O-Acetyl-L-serine + Thiosulfate <=> S-Sulfo-L-cysteine + Acetate (R03132, EC 2.5.1.144). Catalysed by S-sulfo-L-cysteine synthase (O-acetyl-L-serine-dependent): cysM (RPSI07_2467).
- (2R)-3-Sulfolactate <=> 3-Sulfopyruvate. (2R)-3-Sulfolactate + NAD+ <=> 3-Sulfopyruvate + NADH + H+ (R07136, EC 1.1.1.37). Catalysed by malate dehydrogenase: mdh (RPSI07_1431).

[Compounds on the reference map, across all species]
S-Adenosyl-L-methionine; S-Adenosyl-L-homocysteine; Pyruvate; L-Alanine; L-Aspartate; Glutathione; Sulfate; L-Serine; L-Methionine; Sulfite; L-Cysteine; 2-Oxobutanoate; L-Homocysteine; 5'-Methylthioadenosine; 3-Phospho-D-glycerate; L-Homoserine; Hydrogen sulfide; Methanethiol; L-Aspartate 4-semialdehyde; L-Cystine; L-Cysteate; 3-Sulfino-L-alanine; D-Cysteine; Mercaptopyruvate; O-Acetyl-L-serine; O-Phospho-L-serine; O-Acetyl-L-homoserine; O-Succinyl-L-homoserine; S-Adenosylmethioninamine; 4-Methylthio-2-oxobutanoic acid; 1-Aminocyclopropane-1-carboxylate; L-Homocystine; Thiocysteine; Dehydroalanine; L-Cystathionine; (S)-2-Aminobutanoate; L-Methionine S-oxide; 4-Phospho-L-aspartate; 5-Methylthio-D-ribose; N-Formylmethionine; 3-Phosphonooxypyruvate; S-Inosyl-L-homocysteine; S-Ribosyl-L-homocysteine; S-Methyl-5-thio-D-ribose 1-phosphate; S-Methyl-5-thio-D-ribulose 1-phosphate; Nicotianamine; Aminoacyl-L-methionine; S-Glutathionyl-L-cysteine; 3-Sulfinylpyruvate; 3-Sulfopyruvate; 3-Mercaptolactate; S-Sulfo-L-cysteine; Ethylene; 3-(Methylthio)propanoate; Sulfur dioxide; 1-Deoxy-D-xylulose 5-phosphate; HSO3-; (S)-3-Sulfolactate; (2R)-3-Sulfolactate; 1,2-Dihydroxy-5-(methylthio)pent-1-en-3-one; 2,3-Diketo-5-methylthiopentyl-1-phosphate; 2-Hydroxy-3-keto-5-methylthiopentenyl-1-phosphate; N-Acyl-L-homoserine lactone; 5'-S-Methyl-5'-thioinosine; gamma-L-Glutamyl-L-2-aminobutyrate; Ophthalmate; S-Methyl-1-thio-D-xylulose 5-phosphate

[Modules complete in this genome]
- Cysteine biosynthesis, serine => cysteine (M00021)
- Methionine biosynthesis, aspartate => homoserine => methionine (M00017)

[Related pathways]
- Glycolysis / Gluconeogenesis; Alanine, aspartate and glutamate metabolism; Glycine, serine and threonine metabolism; Valine, leucine and isoleucine biosynthesis; Taurine and hypotaurine metabolism; Glutathione metabolism; Pyruvate metabolism; Propanoate metabolism; Pantothenate and CoA biosynthesis; Terpenoid backbone biosynthesis; Sulfur metabolism
